MapMan bin: protein > assembly and cofactor ligation;protein > folding
Species: Chlamydomonas reinhardtii
Database: MapMan bin assignment (MapMan 3, JGI v5.5)
Parent bin: protein > assembly and cofactor ligation;protein
Child terms with annotated genes: protein > assembly and cofactor ligation;protein > folding > immunophilins (IMM) (1)

protein > assembly and cofactor ligation;protein > folding > immunophilins (IMM) (1):
- CHLRE_16g675550v5 (uncharacterized protein)
